A KEGG organism pathway
Organism: Paracoccus stylophorae (Prokaryotes > Bacteria > Alphaproteobacteria > Paracoccus)
The steps and any description are KEGG's general ones. This genome's genes are matched to them by orthology.

[Reactions]
di-trans,poly-cis-Undecaprenyl diphosphate => di-trans,poly-cis-Undecaprenyl phosphate. di-trans,poly-cis-Undecaprenyl diphosphate + H2O <=> di-trans,poly-cis-Undecaprenyl phosphate + Orthophosphate (R05627, EC 3.6.1.27). Catalysed by undecaprenyl-diphosphatase: JHW45_16655.

This pathway is Teichoic acid biosynthesis - Paracoccus stylophorae.
KEGG pathway pstl00552
Class: Metabolism > Glycan biosynthesis and metabolism
